ent-kaurene biosynthesis I

Organism: Oropetium thomaeum
Source: OthomaeumCyc enzyme list, placed on PMN pathways by enzyme name (computationally predicted pathway/genome database)

Identifier: PWY-5032
Pathway class: Gibberellin and Gibberellin Precursor Biosynthesis
Part of: superpathway of gibberellin GA12 biosynthesis
Linked pathways: ent-kaurene -> GA12 biosynthesis
Evidence in the reference record: experimental

Summary (from the reference record of this pathway):
General information: The biosynthesis of ent-kaurene represents the first committed step in the biosynthesis of gibberellins in the terpenoid biosynthesis. As diterpenoids, gibberellins are synthesized from the geranylgeranyl diphosphate (GGPP), which is also an essential precursor in the biosynthesis of several isoprenoids necessary for plant growth and development such as carotenoids, prenyl quinines, chlorophylls and formation of geranygeranylated proteins. GGPP synthase catalyzes the condensation of IPP (originating, in plants, from the plastidic methylerythritol phosphate pathway I) with an allylic prenyl diphosphate FPP to give GGPP. Cyclization of the linear GGPP to the tetracyclic ent-kaurene occurs in two steps; first GGPP is converted to the bicyclic compound ent-copalyl diphosphate by an enzyme called copalyl diphosphate synthase (CPS) which is then converted to ent-kaurene by an ent-kaurene synthase (KS). In Arabidopsis, these enzymes have been shown to be localized in plastids. In the fungi Gibberella fujikuroi and Phaeosphaeria spp. CPS and KS activities reside in the same protein, albeit in separate catalytic sites [PMID 9268298, 10644675, 10803977]. In plants, however, both activities are carried by two separate enzymes. In Arabidopsis CPS transcripts are present in much lower quantities than those of KS transcripts, indicating that CPS may act as a bottle-neck regulator functioning as a branch point in terpenoid biosynthesis, and committing to the synthesis of ent-kaurenoids and GAs.

Reactions in order:
1. geranylgeranyl diphosphate => (-)-ent-copalyl diphosphate (EC 5.5.1.13; 5.5.1.13-RXN)
   enzyme: ent-copalyl diphosphate synthase, encoded by Oropetium_20150105_20925
2. (-)-ent-copalyl diphosphate => diphosphate + ent-kaurene (EC 4.2.3.19; 4.2.3.19-RXN)
   no enzyme is linked to this step in the database

Genes (1): Oropetium_20150105_20925
